NAD Metabolism in Rhizobium etli CFN 42
Subsystem of EMBL GEMs Rhizobium etli CFN 42, a genome-scale metabolic model of Rhizobium etli CFN 42. It holds 5 reactions and 4 genes.
The model file names no subsystems; reactions are grouped by the subsystem or pathway that their identifiers have in BiGG, VMH, KEGG or MetaCyc, so a group may be only a fragment of its pathway.

reaction | equation | compartment | EC | gene rule | PMID
NADS2: Nicotinate-mononucleotide adenylyltransferase | ATP + Deamino-NAD+ + L-Glutamine + H2O -> AMP + L-Glutamate + H+ + Nicotinamide adenine dinucleotide + Diphosphate | cytosol | 6.3.5.1 | WP_011424534.1 or WP_011425630.1 | -
NMNHYD: Nicotinamide ribonucleotide phosphohydrolase | H2O + NMN -> Phosphate + N Ribosylnicotinamide C11H15N2O5 | cytosol | 3.1.3.5 | WP_011427085.1 | -
PNP: Purine nucleoside phosphorylase | Phosphate + N Ribosylnicotinamide C11H15N2O5 <-> H+ + Nicotinamide + Alpha-D-Ribose 1-phosphate | cytosol | 2.4.2.1 | WP_011423585.1 | -
NICRNS: Nicotinate D-ribonucleotide synthase (ATP) | ATP + Nicotinate D-ribonucleoside -> ADP + H+ + Nicotinate D-ribonucleotide | cytosol | 2.7.1.173 | WP_011427085.1 | -
NT5C: 5'-nucleotidase | H2O + Nicotinate D-ribonucleotide -> Phosphate + Nicotinate D-ribonucleoside | cytosol | 3.1.3.5 | - | -